Pyruvate fermentation in Shewanella atlantica

Class: Fermentation. Proteins placed by automatic annotation (unreviewed entries).

Sub-pathway: formate from pyruvate
Step 1 of 1: formate C-acetyltransferase (EC 2.3.1.54). Genes: pflB (EKG39_00400, A0A3S0IHK2)
  formate + acetyl-CoA = pyruvate + CoA [RHEA:11844]
